Organism: Anthoceros agrestis
Source: MapMan bin assignment (PLAZA 5.0)

Genes assigned to this bin (2):
- AagrBONN_evm.TU.Sc2ySwM_117.2860
- AagrBONN_evm.TU.Sc2ySwM_344.3677

MapMan bin: Coenzyme metabolism > NAD/NADP biosynthesis > Preiss-Handler salvage pathway > nicotinamidase (NIC)
Identifier: 7.9.2.1
Parent bin: Coenzyme metabolism > NAD/NADP biosynthesis > Preiss-Handler salvage pathway
